A KEGG organism pathway
Organism: Anaerococcus obesiensis (Prokaryotes > Bacteria > other Bacillota > Anaerococcus)
Genes are placed on KEGG's reference pathway by orthology. The organism may not use every step.

Reactions
* Acetyl-CoA <=> Acetoacetyl-CoA. 2 Acetyl-CoA <=> CoA + Acetoacetyl-CoA (R00238, EC 2.3.1.9). Catalysed by acetyl-CoA C-acetyltransferase: I6H46_08720.
* Acetone <=> Propan-2-ol. Acetone + NADPH + H+ <=> Propan-2-ol + NADP+ (R01550, EC 1.1.1.80). Catalysed by isopropanol dehydrogenase (NADP+): I6H46_01945.
* Pyruvate => Acetyl-CoA. 2 Reduced ferredoxin + Acetyl-CoA + CO2 + 2 H+ <=> 2 Oxidized ferredoxin + Pyruvate + CoA (R01196, EC 1.2.7.1). Catalysed by pyruvate-ferredoxin/flavodoxin oxidoreductase: nifJ (I6H46_04115), nifJ (I6H46_08690).
* Butanal => Butanoyl-CoA. Butanal + CoA + NAD+ <=> Butanoyl-CoA + NADH + H+ (R01172, EC 1.2.1.10). Catalysed by acetaldehyde dehydrogenase (acetylating): I6H46_01805.
* Butanoyl-CoA => Crotonoyl-CoA. Butanoyl-CoA + FAD <=> FADH2 + Crotonoyl-CoA (R01175, EC 1.3.8.1). Catalysed by butyryl-CoA dehydrogenase: I6H46_05110.
* Crotonoyl-CoA <=> (S)-3-Hydroxybutanoyl-CoA. (S)-3-Hydroxybutanoyl-CoA <=> Crotonoyl-CoA + H2O (R03026, EC 4.2.1.150). Catalysed by short-chain-enoyl-CoA hydratase: I6H46_00225.
* (S)-3-Hydroxybutanoyl-CoA <=> Acetoacetyl-CoA. (S)-3-Hydroxybutanoyl-CoA + NAD+ <=> Acetoacetyl-CoA + NADH + H+ (R01975, EC 1.1.1.35). Catalysed by 3-hydroxyacyl-CoA dehydrogenase: I6H46_03060.
* (S)-3-Hydroxybutanoyl-CoA <=> Acetoacetyl-CoA. (S)-3-Hydroxybutanoyl-CoA + NADP+ <=> Acetoacetyl-CoA + NADPH + H+ (R01976, EC 1.1.1.157). Catalysed by 3-hydroxybutyryl-CoA dehydrogenase: I6H46_05130.

Name of this pathway: Butanoate metabolism - Anaerococcus obesiensis
KEGG pathway aob00650
Class: Metabolism > Carbohydrate metabolism
